Ether lipid metabolism in unclassified Clostridiales 5 (metagenomic species pangenome msp_0761)
Subsystem of Gut microbiome atlas model msp_0761, a genome-scale metabolic model of unclassified Clostridiales 5 (metagenomic species pangenome msp_0761). It holds 3 reactions.
The model file names no subsystems; reactions are grouped by the subsystem or pathway that their identifiers have in BiGG, VMH, KEGG or MetaCyc, so a group may be only a fragment of its pathway.

1. Acetyl-CoA:1-alkyl-sn-glycero-3-phosphate 2-O-acetyltransferase, EC 2.3.1.51
   Acyl-CoA + 1-Alkyl-sn-glycero-3-phosphate => CoA + 2-Acyl-1-alkyl-sn-glycero-3-phosphate  (cytosol)

2. Plasmenylethanolamine 2-acylhydrolase, EC 3.1.1.4
   H2O + Plasmenylethanolamine => Carboxylic acid + H+ + 1-Alkenylglycerophosphoethanolamine  (cytosol)

3. Plasmanylcholine 2-acylhydrolase, EC 3.1.1.4
   H2O + 1-Radyl-2-acyl-sn-glycero-3-phosphocholine => Carboxylic acid + H+ + 1-Alkyl-sn-glycero-3-phosphocholine  (cytosol)